One subsystem of Flavobacterium_frigidarium_S12_bc09__testmultiplegenomes.RAST.fbamodel (TheMEMOLab/SalmonMicrobialGenomeAtlas_SMGA), a genome-scale metabolic model of Flavobacterium frigidarium: 3 reactions and 2 genes.
The model file names no subsystems; reactions are grouped by the subsystem or pathway that their identifiers have in BiGG, VMH, KEGG or MetaCyc, so a group may be only a fragment of its pathway.

1. Butanoyl-CoA:(acceptor) 2,3-oxidoreductase, EC 1.3.1.44, 1.3.8.1
   NADH + H+ + Crotonyl-CoA → NAD + Butyryl-CoA  (cytosol_0)
   Genes: Flavobacterium_frigidarium_S12_bc09__testmultiplegenomes.RAST.CDS.1105

2. 6-Amino-2-oxohexanoate cyclation
   2-Oxo-6-aminocaproate → H2O + H+ + delta1-Piperideine-2-carboxylate  (cytosol_0)
   Genes: unknown gene

3. N6-(L-1,3-Dicarboxypropyl)-L-lysine:NAD+ oxidoreductase, EC 1.5.1.9
   H2O + NAD + Saccharopine ⇌ NADH + L-Glutamate + H+ + 2-Aminoadipate 6-semialdehyde  (cytosol_0)
   Genes: Flavobacterium_frigidarium_S12_bc09__testmultiplegenomes.RAST.CDS.1184

Subsystem: Lysine degradation